Hydrogen sulfide biosynthesis in Chitinophaga ginsengisoli

Class: Sulfur metabolism. Proteins placed by automatic annotation (unreviewed entries).

Sub-pathway: sulfite from sulfate
Step 2 of 3: adenylyl-sulfate kinase (EC 2.7.1.25). Genes: CLV42_1115 (A0A2P8FX53)
  adenosine 5'-phosphosulfate + ATP = 3'-phosphoadenylyl sulfate + ADP + H(+) [RHEA:24152]
